Galactose metabolism in Roseburia hominis A2-183

Class: Carbohydrate metabolism. Proteins placed by automatic annotation (unreviewed entries).

Member: galactokinase (EC 2.7.1.6). Genes: galK (RHOM_10940, G2SXE0)
  alpha-D-galactose + ATP = alpha-D-galactose 1-phosphate + ADP + H(+) [RHEA:13553]
Member: UDP-glucose--hexose-1-phosphate uridylyltransferase (EC 2.7.7.12). Genes: galT (RHOM_10935, G2SXD9)
  alpha-D-galactose 1-phosphate + UDP-alpha-D-glucose = alpha-D-glucose 1-phosphate + UDP-alpha-D-galactose [RHEA:13989]
Member: UDP-glucose 4-epimerase (EC 5.1.3.2). Genes: RHOM_08525 (G2T3K4)
  UDP-alpha-D-glucose = UDP-alpha-D-galactose [RHEA:22168]
